Receptor: BMPR2
Organism: Gallus gallus

Ligands in cell-cell communication lists:
1. BMP10: listed by ConnectomeDB2025; inferred from the human pair; PMID 16049014, 22718755, 35643319
2. BMP15: listed by ConnectomeDB2025; inferred from the human pair; PMID 12419820, 22294741, 35643319
3. BMP2 (Bone morphogenetic protein 2 (Fragment)): listed by ConnectomeDB2025; inferred from the human pair; PMID 10712517, 10880444, 21702718, 7791754
4. BMP4 (Bone morphogenetic protein 4): listed by ConnectomeDB2025; inferred from the human pair; PMID 28126904, 7644468, 7673243
5. BMP6: listed by ConnectomeDB2025; inferred from the human pair; PMID 10504300
6. BMP7: listed by ConnectomeDB2025; inferred from the human pair; PMID 35643319, 7791754
7. BMP8A: listed by ConnectomeDB2025; inferred from the human pair; PMID 28465413
8. GDF2: listed by ConnectomeDB2025; inferred from the human pair; PMID 15851468, 17311849, 22718755
9. GDF5: listed by ConnectomeDB2025; inferred from the human pair; PMID 8702914, 9525338
10. GDF6: listed by ConnectomeDB2025; inferred from the human pair; PMID 16049014, 21702718, 9525338
11. GDF7: listed by ConnectomeDB2025; inferred from the human pair; PMID 16049014, 21702718
12. GDF9: listed by ConnectomeDB2025; inferred from the human pair; PMID 12135884
13. INHBA (Inhibin beta A chain): listed by ConnectomeDB2025; inferred from the human pair; PMID 12493742, 35643319
14. INHBB (Inhibin beta B chain): listed by ConnectomeDB2025; inferred from the human pair; PMID 28126904, 35643319
15. NODAL: listed by ConnectomeDB2025; inferred from the human pair; PMID 35643319